Organism: Faecalicoccus pleomorphus. Proteins placed by automatic annotation (unreviewed entries).

Sub-pathway: chorismate from D-erythrose 4-phosphate and phosphoenolpyruvate
Step 3 of 7: 3-dehydroquinate dehydratase (EC 4.2.1.10). Genes: aroD (NCTC11087_00468, A0A380LJT5)
  3-dehydroquinate = 3-dehydroshikimate + H2O [RHEA:21096]
Step 5 of 7: shikimate kinase (EC 2.7.1.71). Genes: aroE (NCTC11087_00467, A0A380LLY2)
  shikimate + ATP = 3-phosphoshikimate + ADP + H(+) [RHEA:13121]
Step 6 of 7: 3-phosphoshikimate 1-carboxyvinyltransferase (EC 2.5.1.19). Genes: aroA (NCTC11087_01451, A0A380LPL3)
  3-phosphoshikimate + phosphoenolpyruvate = 5-O-(1-carboxyvinyl)-3-phosphoshikimate + phosphate [RHEA:21256]
Step 7 of 7: chorismate synthase (EC 4.2.3.5). Genes: aroC (NCTC11087_01450, A0A380LL26)
  5-O-(1-carboxyvinyl)-3-phosphoshikimate = chorismate + phosphate [RHEA:21020]

Pathway: chorismate biosynthesis (metabolic intermediate biosynthesis) in Faecalicoccus pleomorphus.
